One subsystem of panAsp_v1 (panAsp-GEM), a genome-scale metabolic model of Aspergillus oryzae: 11 reactions and 13 genes.

1. Methylcitrate dehydratase, EC 4.2.1.79
   homocitrate ⇌ but-1-ene-1,2,4-tricarboxylate  (mitochondrion)
   Genes: AO090701000174;AO090701000175

2. Homoaconitase, EC 4.2.1.36
   but-1-ene-1,2,4-tricarboxylate ⇌ homoisocitrate  (mitochondrion)
   Genes: AO090701000041;AO090701000040

3. Homoisocitrate dehydrogenase, EC 1.1.1.87
   homoisocitrate + NAD(+) ⇌ 2-oxoadipate + CO2 + NADH  (cytoplasm)
   Genes: AO090005001561

4. 2-aminoadipate transaminase, EC 2.6.1.39
   2-oxoadipate + L-glutamate ⇌ 2-oxoglutarate + L-2-aminoadipate  (cytoplasm)
   Genes: AO090026000563 or AO090011000361

5. Homocitrate synthase, EC 2.3.3.14
   acetyl-CoA + 2-oxoglutarate + H2O → CoA + homocitrate  (cytoplasm)
   Genes: AO090003001165;AO090124000027;AO090003001167

6. Methylcitrate dehydratase, EC 4.2.1.79
   homocitrate ⇌ but-1-ene-1,2,4-tricarboxylate  (cytoplasm)
   Genes: AO090701000174;AO090701000175 or AO090010000161

7. Saccharopine dehydrogenase (NAD+, L-lysine forming), EC 1.5.1.7
   NAD(+) + L-saccharopine ⇌ 2-oxoglutarate + L-lysine + NADH  (cytoplasm)
   Genes: AO090003000728;AO090003000729 or AO090001000232;AO090001000233;AO090003001086

8. Lysyl-tRNA synthetase, EC 6.1.1.6
   ATP + L-lysine + transfer RNA → AMP + L-lysyl-tRNA(Lys) + diphosphate  (cytoplasm)
   Genes: AO090003000186;AO090003000185 or AO090003000867

9. Alpha-aminoadipate reductase, EC 1.2.1.31
   L-2-aminoadipate + ATP + NADPH → L-2-aminoadipate 6-semialdehyde + AMP + diphosphate + NADP(+)  (cytoplasm)
   Genes: AO090003001097

10. Saccharopine dehydrogenase (NADP, L-glutamate-forming), EC 1.5.1.10
   L-2-aminoadipate 6-semialdehyde + L-glutamate + NADPH ⇌ L-saccharopine + NADP(+)  (cytoplasm)
   Genes: AO090001000232;AO090001000233;AO090003001086

11. Dihydrodipicolinate synthase, EC 4.2.1.52
   L-aspartate 4-semialdehyde + pyruvate → (S)-2,3-dihydrodipicolinate + 2 H2O  (cytoplasm)
   Genes: AO090003001442

Subsystem: Lysine metabolism